KDO(2)-lipid A biosynthesis in Vibrio azureus NBRC 104587

Class: Glycolipid biosynthesis. Proteins placed by automatic annotation (unreviewed entries).

Sub-pathway: KDO(2)-lipid A from CMP-3-deoxy-D-manno-octulosonate and lipid IV(A)
Step 3 of 4: Kdo2-lipid IVA acyltransferase (EC 2.3.1.241). Genes: htrB (VAZ01S_028_00820, U3CBI7)
  an alpha-Kdo-(2->4)-alpha-Kdo-(2->6)-lipid IVA + a fatty acyl-[ACP] = an alpha-Kdo-(2->4)-alpha-Kdo-(2->6)-(acyl)-lipid IVA + holo-[ACP] [RHEA:69396]
Step 4 of 4: acyl-Kdo2-lipid IVA acyltransferase (EC 2.3.1.243). Genes: msbB (VAZ01S_022_00060, U3C126)
  an alpha-Kdo-(2->4)-alpha-Kdo-(2->6)-(acyl)-lipid IVA + a fatty acyl-[ACP] = an alpha-Kdo-(2->4)-alpha-Kdo-(2->6)-lipid A + holo-[ACP] [RHEA:69400]

Not placed at a step:
Other members. Genes: acpP (VAZ01S_002_00090, U3ALA6)
